Pyruvate metabolism - Dichelobacter nodosus
KEGG pathway dno00620
Organism: Dichelobacter nodosus (Prokaryotes > Bacteria > other Gammaproteobacteria > Dichelobacter)
Projected from a reference pathway through KEGG orthologs, so not all of it need apply to this organism.
Class: Metabolism > Carbohydrate metabolism

## Pyruvate oxidation, pyruvate => acetyl-CoA (module M00307, complete in this genome)
(1) Pyruvate + Thiamin diphosphate => 2-(alpha-Hydroxyethyl)thiamine diphosphate. Pyruvate + Thiamin diphosphate <=> 2-(alpha-Hydroxyethyl)thiamine diphosphate + CO2 (R00014, EC 1.2.4.1). Catalysed by pyruvate dehydrogenase E1 component: aceE (DNO_0544).
(2) 2-(alpha-Hydroxyethyl)thiamine diphosphate + Enzyme N6-(lipoyl)lysine <=> [Dihydrolipoyllysine-residue acetyltransferase] S-acetyldihydrolipoyllysine + Thiamin diphosphate (R03270, EC 1.2.4.1). Catalysed by pyruvate dehydrogenase E1 component: aceE.
(3) [Dihydrolipoyllysine-residue acetyltransferase] S-acetyldihydrolipoyllysine <=> Acetyl-CoA + Enzyme N6-(dihydrolipoyl)lysine. Acetyl-CoA + Enzyme N6-(dihydrolipoyl)lysine <=> CoA + [Dihydrolipoyllysine-residue acetyltransferase] S-acetyldihydrolipoyllysine (R02569, EC 2.3.1.12). Catalysed by pyruvate dehydrogenase E2 component (dihydrolipoyllysine-residue acetyltransferase): aceF (DNO_0545).
Alternative to steps 1-3: Pyruvate => Acetyl-CoA. Pyruvate + CoA + NAD+ <=> Acetyl-CoA + CO2 + NADH + H+ (R00209, EC 1.2.1.104). Catalysed by pyruvate dehydrogenase E1 component: aceE; dihydrolipoyl dehydrogenase: lpdA (DNO_1100); pyruvate dehydrogenase E2 component (dihydrolipoyllysine-residue acetyltransferase): aceF.
(4) Enzyme N6-(dihydrolipoyl)lysine <=> Enzyme N6-(lipoyl)lysine. Enzyme N6-(dihydrolipoyl)lysine + NAD+ <=> Enzyme N6-(lipoyl)lysine + NADH + H+ (R07618, EC 1.8.1.4). Catalysed by dihydrolipoyl dehydrogenase: lpdA.

## Phosphate acetyltransferase-acetate kinase pathway, acetyl-CoA => acetate (module M00579, complete in this genome)
(1) Acetyl-CoA <=> Acetyl phosphate. Acetyl-CoA + Orthophosphate <=> CoA + Acetyl phosphate (R00230, EC 2.3.1.8). Catalysed by phosphate acetyltransferase: pta (DNO_0448).
(2) Acetyl phosphate <=> Acetate. ATP + Acetate <=> ADP + Acetyl phosphate (R00315, EC 2.7.2.1). Catalysed by acetate kinase: ackA (DNO_0447).

## Further reactions
(S)-Malate <=> Pyruvate + CO2. (S)-Malate + NADP+ <=> Pyruvate + CO2 + NADPH + H+ (R00216, EC 1.1.1.40). Catalysed by malate dehydrogenase (oxaloacetate-decarboxylating)(NADP+): maeB (DNO_0020).
Pyruvate <=> Phosphoenolpyruvate. ATP + Pyruvate + H2O <=> AMP + Phosphoenolpyruvate + Orthophosphate (R00199, EC 2.7.9.2). Catalysed by pyruvate, water dikinase: ppsA (DNO_0630).
Phosphoenolpyruvate => Pyruvate. ATP + Pyruvate <=> ADP + Phosphoenolpyruvate (R00200, EC 2.7.1.40). Catalysed by pyruvate kinase: pyk (DNO_1200).
Acetyl-CoA + Formate <=> Pyruvate. Acetyl-CoA + Formate <=> CoA + Pyruvate (R00212, EC 2.3.1.54). Catalysed by formate C-acetyltransferase: pflB (DNO_1334).
Acetyl-CoA => Malonyl-CoA. ATP + Acetyl-CoA + HCO3- <=> ADP + Orthophosphate + Malonyl-CoA (R00742, EC 6.4.1.2). Catalysed by acetyl-CoA carboxylase, biotin carboxylase subunit: accC (DNO_0421); acetyl-CoA carboxylase carboxyl transferase subunit alpha: accA (DNO_1091); acetyl-CoA carboxylase carboxyl transferase subunit beta: accD (DNO_0405); acetyl-CoA carboxylase biotin carboxyl carrier protein: accB (DNO_0420).
Phosphoenolpyruvate => Pyruvate. Nucleoside triphosphate + Pyruvate <=> NDP + Phosphoenolpyruvate (R02320, EC 2.7.1.40). Catalysed by pyruvate kinase: pyk.
(S)-Malate <=> Fumarate. (S)-Malate <=> Fumarate + H2O (R01082, EC 4.2.1.2). Catalysed by fumarate hydratase, class II: fumC (DNO_0506).
Fumarate => Succinate. Quinone + Succinate <=> Hydroquinone + Fumarate (R02164, EC 1.3.5.1). Catalysed by succinate dehydrogenase flavoprotein subunit: frdA (DNO_1026); succinate dehydrogenase iron-sulfur subunit: frdB (DNO_1027); succinate dehydrogenase subunit C: frdC (DNO_1028); succinate dehydrogenase subunit D: DNO_1029.
(R)-S-Lactoylglutathione <=> Methylglyoxal. (R)-S-Lactoylglutathione <=> Glutathione + Methylglyoxal (R02530, EC 4.4.1.5). Catalysed by lactoylglutathione lyase: DNO_0735.

## Modules complete in this genome
Phosphate acetyltransferase-acetate kinase pathway, acetyl-CoA => acetate (M00579)
Pyruvate oxidation, pyruvate => acetyl-CoA (M00307)
